Bacterial invasion of epithelial cells - Ciona intestinalis (yellow sea squirt)
KEGG pathway cin05100
Organism: Ciona intestinalis (yellow sea squirt) (Eukaryotes > Animals > other Chordates > Tunicates)
The steps and any description are KEGG's general ones. This genome's genes are matched to them by orthology.
Class: Human Diseases > Infectious disease: bacterial

Many pathogenic bacteria can invade phagocytic and non-phagocytic cells and colonize them intracellularly, then become disseminated to other cells. Invasive bacteria induce their own uptake by non-phagocytic host cells (e.g. epithelial cells) using two mechanisms referred to as zipper model and trigger model. Listeria, Staphylococcus, Streptococcus, and Yersinia are examples of bacteria that enter using the zipper model. These bacteria express proteins on their surfaces that interact with cellular receptors, initiating signalling cascades that result in close apposition of the cellular membrane around the entering bacteria. Shigella and Salmonella are the examples of bacteria entering cells using the trigger model. These bacteria use type III secretion systems to inject protein effectors that interact with the actin cytoskeleton.

Interactions and regulation (reference wiring, genes placed by orthology):
- Key: -> activation, -| inhibition, => induced expression, =| repressed expression, --- binding, -+- dissociation, ..> indirect effect, -/- lost interaction, ... state change.
- cibeta-catenin is linked to 100177963 [CTNNA] and 100176793 [ARHGAP10] (relation type not given)
- 100176793 [ARHGAP10] -> act group (act, 100178468 [ACTB_G1], 100180835 [ACTB_G1], 100181800 [ACTB_G1], 100183894 [ACTB_G1], 100185562 [ACTB_G1])
- 100176362 [CBL] ubiquitinates 445767 [MET]
- 445767 [MET] phosphorylates 100175067 [GAB1]
- 100175067 [GAB1] -> 100184893 [PIK3R1_2_3]/100180252 [PIK3CA_B_D]/100183611 [PIK3CA_B_D]; 100181416 [CRK]
- 100184893 [PIK3R1_2_3]/100180252 [PIK3CA_B_D]/100183611 [PIK3CA_B_D] -> cdc42/445704 [CDC42]
- cdc42/445704 [CDC42] -> 104266813 [WASL]
- 104266813 [WASL] -> ar20 group (ar20, 100185499 [ACTR2], 100180684 [ACTR3], 100185040 [ARPC5], 100176247 [ARPC3], 100182145 [ARPC1A_B], 100179260 [ARPC2])
- ar20 group -> act group
- 100181416 [CRK] -> 100176641 [DOCK1]
- 100176641 [DOCK1] -> rac2 group (rac2, rac3a, rcl2, rcl1, 108949744 [RAC1], 445702 [RAC1], 448957 [RAC1], 448958 [RAC1])
- 113474091 [SRC] -> 100181253 [CTTN]; 100176095 [PTK2]
- 100181253 [CTTN] -> 100184166 [DNM1_3]
- 100184368 [ILK] phosphorylates 100186409 [PXN]
- 100186409 [PXN] -> act group
- rhoc -> act group
- 100185663 [VCL] -> act group

Genes:
- 100180252: LOW QUALITY PROTEIN: phosphatidylinositol 4,5-bisphosphate 3-kinase catalytic subunit alpha isoform-like [K00922; EC 2.7.1.153]
- 100183611: phosphatidylinositol 4,5-bisphosphate 3-kinase catalytic subunit beta isoform-like isoform X1 [K00922; EC 2.7.1.153]
- 100184166: dynamin-1 isoform X8 [K01528; EC 3.6.5.5]
- cibeta-catenin (445806): catenin beta 1 [K02105]
- 100184893: phosphatidylinositol 3-kinase regulatory subunit gamma [K02649]
- 108949744: ras-related protein Rac1-like [K04392]
- 445702: Rac1 protein [K04392]
- rac2 (448954): Rac2 protein [K04392]
- rac3a (448955): ras-related protein Rac1 [K04392]
- 448957: Rac4 protein [K04392]
- 448958: Rac5 protein [K04392]
- rcl2 (619233): Rac and Cdc42-like 2 protein [K04392]
- rcl1 (619234): Rac and Cdc42-like 1 protein [K04392]
- cdc42 (445701): cell division cycle 42 [K04393]
- 445704: TC10 protein [K04393]
- 100181416: crk-like protein [K04438]
- rhoc (445700): RhoA protein [K04513]
- 100178066: clathrin light chain B-like isoform X2 [K04645]
- 100178259: clathrin heavy chain 1-like [K04646]
- 100176362: E3 ubiquitin-protein ligase CBL-B-B isoform X1 [K04707; EC 2.3.2.27]
- 445767: hepatocyte growth factor receptor [K05099; EC 2.7.10.1]
- 100177963: catenin alpha-2 [K05691]
- 100178468: actin, non-muscle 6.2-like [K05692]
- 100180835: actin, cytoplasmic-like [K05692]
- 100181800: actin, cytoplasmic-like [K05692]
- 100183894: actin, cytoplasmic-like [K05692]
- 100185562: actin, cytoplasmic-like [K05692]
- act (445684): act protein [K05692]
- 100185663: vinculin [K05700]
- 113474091: tyrosine-protein kinase SRK3-like [K05704; EC 2.7.10.2]
- 100176095: focal adhesion kinase 1 isoform X1 [K05725; EC 2.7.10.2]
- 100185040: actin-related protein 2/3 complex subunit 5-like [K05754]
- ar20 (445773): ar20 protein [K05755]
- 100176247: actin-related protein 2/3 complex subunit 3-like [K05756]
- 100182145: actin-related protein 2/3 complex subunit 1A [K05757]
- 100179260: actin-related protein 2/3 complex subunit 2-like [K05758]
- 100186409: uncharacterized protein LOC100186409 [K05760]
- 100181253: src substrate cortactin-like isoform X2 [K06106]
- 100184368: integrin-linked protein kinase [K06272; EC 2.7.11.1]
- 100177697: caveolin-3 [K06278]
- 100181792: SHC-transforming protein 1 [K06279]
- 100175067: GRB2-associated-binding protein 1 [K09593]
- 100176641: dedicator of cytokinesis protein 1 [K13708]
- 104266327: mitotic spindle assembly checkpoint protein MAD2B [K13728]
- 100176793: rho GTPase-activating protein 26 [K13736]
- 100177782: rho guanine nucleotide exchange factor 26-like [K13744]
- 100180404: neuronal-specific septin-3 [K16938]
- 100183588: septin-11 [K16939]
- 100177068: septin-2B isoform X3 [K16942]
- 100185499: actin-related protein 2 [K17260]
- 100180684: LOW QUALITY PROTEIN: actin-related protein 3 [K18584]
- 104266813: uncharacterized protein LOC104266813 isoform X2 [K23612]
